One subsystem of AGORA2 Brevundimonas bacteroides DSM 4726, a genome-scale metabolic model of Brevundimonas bacteroides DSM 4726, version 2.01: 21 reactions and 27 genes.

1. aspartate kinase, irreversible
   L-aspartate + ATP => 4-Phospho-L-aspartate + ADP  (cytosol)
   Genes: g.240103.CDS.2726 or (g.240103.CDS.546 or g.240103.CDS.2024)

2. aspartate-semialdehyde dehydrogenase, EC 1.2.1.11
   L-Aspartate 4-semialdehyde + NADP+ + phosphate <=> 4-Phospho-L-aspartate + H+ + NADPH  (cytosol)
   Genes: g.240103.CDS.669 or g.240103.CDS.669
   MetaNetX MNXR832

3. choline dehydrogenase, EC 1.1.1.-, 1.1.1.1
   Choline + NAD+ => betaine aldehyde + H+ + NADH  (cytosol)
   Genes: g.240103.CDS.563 or g.240103.CDS.2470
   Rhea 33054; KEGG R08557; MetaNetX MNXR96697

4. L-Serine hydro-lyase (adding homocysteine)
   Hydrogen sulfide + L-serine => L-cysteine + H2O  (cytosol)
   Genes: g.240103.CDS.183
   MetaNetX MNXR35532

5. Glycine Hydroxymethyltransferase, Reversible, EC 2.1.2.1
   L-serine + 5,6,7,8-Tetrahydrofolate <=> Glycine + H2O + 5,10-Methylenetetrahydrofolate  (cytosol)
   Genes: g.240103.CDS.1696
   Rhea 15484; KEGG R00945; MetaNetX MNXR100142

6. 5-aminolevulinate synthase, EC 2.3.1.37
   Glycine + H+ + Succinyl-CoA => 5-Amino-4-oxopentanoate + CO2 + CoA  (cytosol)
   Genes: g.240103.CDS.739 or g.240103.CDS.1864
   MetaNetX MNXR628

7. glycine-cleavage complex, EC 1.4.4.2
   Glycine + H+ + Lipoylprotein => S-Aminomethyldihydrolipoylprotein + CO2  (cytosol)
   Genes: g.240103.CDS.1349 or g.240103.CDS.1029
   MetaNetX MNXR55549

8. glycine cleavage complex, EC 2.1.2.10
   S-Aminomethyldihydrolipoylprotein + 5,6,7,8-Tetrahydrofolate => Dihydrolipolprotein + 5,10-Methylenetetrahydrofolate + Ammonium  (cytosol)
   Genes: (g.240103.CDS.1231 and g.240103.CDS.1431) or g.240103.CDS.1301
   MetaNetX MNXR82977

9. glycine-cleavage complex, EC 1.8.1.4
   Dihydrolipolprotein + NAD+ => H+ + Lipoylprotein + NADH  (cytosol)
   Genes: (unknown gene and g.240103.CDS.1231) or (g.240103.CDS.1231 and g.240103.CDS.1349 and g.240103.CDS.1029)
   MetaNetX MNXR2572

10. glycine C-acetyltransferase, EC 2.3.1.29
   Acetyl-CoA + Glycine <=> L-2-amino-3-oxobutanoic acid + CoA  (cytosol)
   Genes: g.240103.CDS.2497
   MetaNetX MNXR69171

11. Threonine Aldolase, EC 4.1.2.5
   L-threonine <=> Acetaldehyde + Glycine  (cytosol)
   Genes: g.240103.CDS.92
   MetaNetX MNXR5055

12. glycerate dehydrogenase, EC 1.1.1.29
   H+ + 3-hydroxypyruvate + NADH <=> D-glycerate + NAD+  (cytosol)
   Genes: g.240103.CDS.1400 or g.240103.CDS.1400 or g.240103.CDS.1400
   MetaNetX MNXR2769

13. Glycerate dehydrogenase (NADP), EC 1.1.1.79, 1.1.1.81
   H+ + 3-hydroxypyruvate + NADPH <=> D-glycerate + NADP+  (cytosol)
   Genes: g.240103.CDS.1400 or g.240103.CDS.1400
   MetaNetX MNXR3016

14. homoserine dehydrogenase (NADH), EC 1.1.1.3
   L-homoserine + NAD+ <=> L-Aspartate 4-semialdehyde + H+ + NADH  (cytosol)
   Genes: g.240103.CDS.1067 or g.240103.CDS.1067
   MetaNetX MNXR3044

15. homoserine dehydrogenase (NADPH), EC 1.1.1.3
   L-homoserine + NADP+ <=> L-Aspartate 4-semialdehyde + H+ + NADPH  (cytosol)
   Genes: g.240103.CDS.1067 or g.240103.CDS.1067
   MetaNetX MNXR3045

16. homoserine kinase, EC 2.7.1.39
   ATP + L-homoserine => ADP + H+ + O-phosphonato-L-homoserine(2-)  (cytosol)
   Genes: g.240103.CDS.1135
   Rhea 13988; KEGG R01771; MetaNetX MNXR100737

17. Threonine Synthase, EC 4.2.3.1
   H2O + O-phosphonato-L-homoserine(2-) => phosphate + L-threonine  (cytosol)
   Genes: g.240103.CDS.1416
   KEGG R01466; MetaNetX MNXR104846

18. L-threonine dehydrogenase, EC 1.1.1.103
   NAD+ + L-threonine => L-2-amino-3-oxobutanoic acid + H+ + NADH  (cytosol)
   Genes: g.240103.CDS.2506 or g.240103.CDS.2506
   MetaNetX MNXR69968

19. L-Threonine Deaminase, EC 4.3.1.19
   L-threonine => 2-Oxobutanoate + Ammonium  (cytosol)
   Genes: g.240103.CDS.2471 or g.240103.CDS.2359
   KEGG R00996; MetaNetX MNXR104714

20. 3-Phospho-D-glycerateNAD+ 2-oxidoreductase, EC 1.1.1.95
   3-Phospho-D-glycerate + NAD+ <=> 3-phosphonatooxypyruvate(3-) + H+ + NADH  (cytosol)
   Genes: g.240103.CDS.3026 or g.240103.CDS.1012
   MetaNetX MNXR4184

21. Phosphoserine Transaminase, EC 2.6.1.52
   3-phosphonatooxypyruvate(3-) + L-glutamate => 2-Oxoglutarate + O-Phospho-L-serine  (cytosol)
   Genes: g.240103.CDS.1483
   Rhea 14332; KEGG R04173; MetaNetX MNXR103225

Genes: g.240103.CDS.739, g.240103.CDS.1864, g.240103.CDS.669, g.240103.CDS.2726, g.240103.CDS.546, g.240103.CDS.2024, g.240103.CDS.563, g.240103.CDS.2470, g.240103.CDS.183, g.240103.CDS.1349, g.240103.CDS.1029, g.240103.CDS.1231, g.240103.CDS.1431, g.240103.CDS.1301, g.240103.CDS.1696, g.240103.CDS.2497, g.240103.CDS.1400, g.240103.CDS.1067, g.240103.CDS.1135, g.240103.CDS.3026, g.240103.CDS.1012, g.240103.CDS.1483, g.240103.CDS.92, g.240103.CDS.2506, g.240103.CDS.2471, g.240103.CDS.2359, g.240103.CDS.1416

Subsystem: Glycine, serine, alanine, and threonine metabolism